Organism: Panicum hallii
Source: MapMan bin assignment (PLAZA 5.0)

Genes assigned to this bin (2):
- Pahal.6G080300
- Pahal.7G283300

MapMan bin: Cell wall organisation > cellulose > cellulose synthase complex (CSC) > CSC trafficking > regulatory protein (SHOU4)
Identifier: 21.1.1.3.1
Parent bin: Cell wall organisation > cellulose > cellulose synthase complex (CSC) > CSC trafficking
